CTP biosynthesis via salvage pathway in Flavobacterium lacus

Class: Pyrimidine metabolism. Proteins placed by automatic annotation (unreviewed entries).

Sub-pathway: CTP from cytidine
Step 1 of 3: uridine/cytidine kinase (EC 2.7.1.48). Genes: B0I10_11473 (A0A328WNI3)
  cytidine + ATP = CMP + ADP + H(+) [RHEA:24674]
  uridine + ATP = UMP + ADP + H(+) [RHEA:16825]
